MapMan bin: Amino acid metabolism > biosynthesis > aspartate family > aspartate-derived amino acids > lysine
Species: Musa acuminata
Database: MapMan bin assignment (PLAZA 5.0)
Identifier: 4.1.2.2.3
Parent bin: Amino acid metabolism > biosynthesis > aspartate family > aspartate-derived amino acids
Child terms with annotated genes: Amino acid metabolism > biosynthesis > aspartate family > aspartate-derived amino acids > lysine > hydroxy-tetrahydrodihydrodipicolinate synthase (3); Amino acid metabolism > biosynthesis > aspartate family > aspartate-derived amino acids > lysine > hydroxy-tetrahydrodihydrodipicolinate reductase (1); Amino acid metabolism > biosynthesis > aspartate family > aspartate-derived amino acids > lysine > LL-diaminopimelate aminotransferase (2); Amino acid metabolism > biosynthesis > aspartate family > aspartate-derived amino acids > lysine > diaminopimelate epimerase (1); Amino acid metabolism > biosynthesis > aspartate family > aspartate-derived amino acids > lysine > diaminopimelate decarboxylase (2)

Amino acid metabolism > biosynthesis > aspartate family > aspartate-derived amino acids > lysine > hydroxy-tetrahydrodihydrodipicolinate synthase (3):
Ma05_g03170, Ma08_g11820, Ma11_g02960

Amino acid metabolism > biosynthesis > aspartate family > aspartate-derived amino acids > lysine > hydroxy-tetrahydrodihydrodipicolinate reductase (1):
Ma04_g22360

Amino acid metabolism > biosynthesis > aspartate family > aspartate-derived amino acids > lysine > LL-diaminopimelate aminotransferase (2):
Ma01_g16200, Ma11_g13600

Amino acid metabolism > biosynthesis > aspartate family > aspartate-derived amino acids > lysine > diaminopimelate epimerase (1):
Ma08_g02460

Amino acid metabolism > biosynthesis > aspartate family > aspartate-derived amino acids > lysine > diaminopimelate decarboxylase (2):
Ma05_g26000, Ma02_g16100
